A KEGG organism pathway
Organism: Naumovozyma castellii (Eukaryotes > Fungi > Ascomycetes > Saccharomycetes)
The steps and any description are KEGG's general ones. This genome's genes are matched to them by orthology.

Genes:
* NCAS0E03010 (NCAS_0E03010): protein kinase [K02677; EC 2.7.11.13]

The pathway described above: Neuroactive ligand signaling - Naumovozyma castellii
KEGG pathway ncs04082
Class: Environmental Information Processing > Signaling molecules and interaction

Neuroactive ligand signaling is a process where receptors and ligands on the cell membrane initiate intracellular signaling pathways. It plays a crucial role in the development of various brain disorders.
